KBase model GCF_000013565.1: Glutathione metabolism
Organism: Jannaschia sp. CCS1
6 reactions and 11 genes.
The model file names no subsystems; reactions are grouped by the subsystem or pathway that their identifiers have in BiGG, VMH, KEGG or MetaCyc, so a group may be only a fragment of its pathway.

- ATP + Glycine + gamma-Glutamylcysteine => ADP + Phosphate + GSH + H+ in the cytosol. gamma-L-Glutamyl-L-cysteine:glycine ligase (ADP-forming) (EC 6.3.2.3), encoded by JANN_RS04590.
- H2O2 + 2 GSH => 2 H2O + Oxidized glutathione in the cytosol. Glutathione:hydrogen-peroxide oxidoreductase (EC 1.11.1.9), encoded by JANN_RS16580.
- NADP + 2 GSH <=> NADPH + H+ + Oxidized glutathione in the cytosol. glutathione:NADP+ oxidoreductase (EC 1.6.4.2, 1.8.1.7), encoded by JANN_RS16085 and JANN_RS10460.
- H2O + GSH <=> L-Glutamate + Cys-Gly in the cytosol. glutathione gamma-glutamylaminopeptidase (EC 2.3.2.2, 3.4.19.13), encoded by JANN_RS13375 and JANN_RS20585.
- ATP + L-Glutamate + L-Cysteine => ADP + Phosphate + H+ + gamma-Glutamylcysteine in the cytosol. L-Glutamate:L-cysteine gamma-ligase (ADP-forming) (EC 6.3.2.2), encoded by JANN_RS19805.
- H2O + Cys-Gly <=> Glycine + L-Cysteine in the cytosol. L-cysteinylglycine dipeptidase (EC 3.4.11.1, 3.4.11.2, 3.4.11.23), encoded by JANN_RS01450 or JANN_RS09205 or JANN_RS09495 or JANN_RS00530.